# Vesicle trafficking > post-Golgi trafficking > clathrin coated vesicle (CCV) machinery > AP-3 cargo adaptor complex

Organism: Malus domestica
Source: MapMan bin assignment (PLAZA 5.0)

Vesicle trafficking > post-Golgi trafficking > clathrin coated vesicle (CCV) machinery > AP-3 cargo adaptor complex > large subunit delta (AP3D) (2):
- MD14G1228200
- MD06G1218100

Vesicle trafficking > post-Golgi trafficking > clathrin coated vesicle (CCV) machinery > AP-3 cargo adaptor complex > large subunit beta (AP3B) (2):
MD01G1135400 MD07G1200100

Vesicle trafficking > post-Golgi trafficking > clathrin coated vesicle (CCV) machinery > AP-3 cargo adaptor complex > medium subunit mu (AP3M) (2):
MD04G1191100, MD12G1203700

Vesicle trafficking > post-Golgi trafficking > clathrin coated vesicle (CCV) machinery > AP-3 cargo adaptor complex > small subunit sigma (AP3S) (2):
- MD02G1147400
- MD15G1261700

Identifier: 22.3.1.4
Parent bin: Vesicle trafficking > post-Golgi trafficking > clathrin coated vesicle (CCV) machinery
Child terms with annotated genes: Vesicle trafficking > post-Golgi trafficking > clathrin coated vesicle (CCV) machinery > AP-3 cargo adaptor complex > large subunit delta (AP3D) (2); Vesicle trafficking > post-Golgi trafficking > clathrin coated vesicle (CCV) machinery > AP-3 cargo adaptor complex > large subunit beta (AP3B) (2); Vesicle trafficking > post-Golgi trafficking > clathrin coated vesicle (CCV) machinery > AP-3 cargo adaptor complex > medium subunit mu (AP3M) (2); Vesicle trafficking > post-Golgi trafficking > clathrin coated vesicle (CCV) machinery > AP-3 cargo adaptor complex > small subunit sigma (AP3S) (2)
